MapMan bin: Protein modification > phosphorylation > PEK kinase
Species: Galdieria sulphuraria
Database: MapMan bin assignment (Mercator4 X4, Ensembl Plants 39)
Identifier: 18.8.16
Parent bin: Protein modification > phosphorylation

Genes assigned to this bin (2):
- Gasu_43290 (E3 ubiquitin-protein ligase RFWD2)
- Gasu_45510 (ATP-dependent RNA helicase)
